Heme O biosynthesis in Candidatus Nitrosomarinus catalinensis

Class: Porphyrin-containing compound metabolism. Proteins placed by automatic annotation (unreviewed entries).

Sub-pathway: heme O from protoheme
Step 1 of 1: heme o synthase (EC 2.5.1.141). Genes: ctaB (NMSP_0171, A0A2Z2HI10), ctaB (NMSP_0449, A0A2Z2HIU8)
  heme b + (2E,6E)-farnesyl diphosphate + H2O = Fe(II)-heme o + diphosphate [RHEA:28070]
